Organism: Aspergillus ibericus CBS 121593. Proteins placed by automatic annotation (unreviewed entries).

Sub-pathway: phosphatidylethanolamine from CDP-diacylglycerol
Step 2 of 2: phosphatidylserine decarboxylase (EC 4.1.1.65). Genes: PSD1 (BO80DRAFT_429933, A0A395GN12), PSD2 (BO80DRAFT_379776, A0A395H1U5)
  a 1,2-diacyl-sn-glycero-3-phospho-L-serine + H(+) = a 1,2-diacyl-sn-glycero-3-phosphoethanolamine + CO2 [RHEA:20828]

Not placed at a step:
Other members. Genes: BO80DRAFT_466194 (A0A395GVV0), BO80DRAFT_420886 (A0A395HDD7)

Pathway: phosphatidylethanolamine biosynthesis (phospholipid metabolism) in Aspergillus ibericus CBS 121593.
